# Glycerophospholipid metabolism - Stanieria sp. NIES-3757
KEGG pathway stan00564
Organism: Stanieria sp. NIES-3757 (Prokaryotes > Bacteria > Cyanobacteriota > Stanieria)
The steps and any description are KEGG's general ones. This genome's genes are matched to them by orthology.
Class: Metabolism > Lipid metabolism

Reactions:
Phosphatidate => CDP-diacylglycerol. CTP + Phosphatidate <=> Diphosphate + CDP-diacylglycerol (R01799, EC 2.7.7.41). Catalysed by phosphatidate cytidylyltransferase: STA3757_10120.
1,2-Diacyl-sn-glycerol => Phosphatidate. ATP + 1,2-Diacyl-sn-glycerol <=> ADP + Phosphatidate (R02240, EC 2.7.1.107). Catalysed by diacylglycerol kinase (ATP): STA3757_22190.
sn-Glycero-3-phosphocholine => sn-Glycerol 3-phosphate + Choline. sn-Glycero-3-phosphocholine + H2O <=> Choline + sn-Glycerol 3-phosphate (R01030, EC 3.1.4.46). Catalysed by glycerophosphoryl diester phosphodiesterase: STA3757_38700.
sn-Glycerol 3-phosphate <=> Glycerone phosphate. sn-Glycerol 3-phosphate + NAD+ <=> Glycerone phosphate + NADH + H+ (R00842, EC 1.1.1.94). Catalysed by glycerol-3-phosphate dehydrogenase (NAD(P)+): STA3757_36400.
1-Acyl-sn-glycerol 3-phosphate => Phosphatidate. Phosphatidate + CoA <=> 1-Acyl-sn-glycerol 3-phosphate + Acyl-CoA (R02241, EC 2.3.1.51). Catalysed by 1-acyl-sn-glycerol-3-phosphate acyltransferase: STA3757_26300, STA3757_44080.
sn-Glycerol 3-phosphate <=> Glycerone phosphate. sn-Glycerol 3-phosphate + NADP+ <=> Glycerone phosphate + NADPH + H+ (R00844, EC 1.1.1.94). Catalysed by glycerol-3-phosphate dehydrogenase (NAD(P)+): STA3757_36400.
sn-Glycerol 3-phosphate <=> Glycerone phosphate. sn-Glycerol 3-phosphate + FAD <=> Glycerone phosphate + FADH2 (R00848, EC 1.1.5.3). Catalysed by glycerol-3-phosphate dehydrogenase: glpD (STA3757_07930).
sn-Glycerol 3-phosphate => 1-Acyl-sn-glycerol 3-phosphate. Acyl phosphate + sn-Glycerol 3-phosphate <=> 1-Acyl-sn-glycerol 3-phosphate + Orthophosphate (R12241, EC 2.3.1.275). Catalysed by acyl phosphate:glycerol-3-phosphate acyltransferase: STA3757_17660.
sn-Glycero-3-phosphoethanolamine => Ethanolamine + sn-Glycerol 3-phosphate. sn-Glycero-3-phosphoethanolamine + H2O <=> Ethanolamine + sn-Glycerol 3-phosphate (R01470, EC 3.1.4.46). Catalysed by glycerophosphoryl diester phosphodiesterase: STA3757_38700.
CDP-diacylglycerol => Phosphatidylglycerophosphate. CDP-diacylglycerol + sn-Glycerol 3-phosphate <=> CMP + Phosphatidylglycerophosphate (R01801, EC 2.7.8.5). Catalysed by CDP-diacylglycerol---glycerol-3-phosphate 3-phosphatidyltransferase: STA3757_11540.
